Protein modification > phosphorylation > protein kinase (WEE)
Helianthus annuus, MapMan bin assignment (PLAZA 5.0)

Identifier: 18.4.19
Parent bin: Protein modification > phosphorylation

Genes assigned to this bin (1):
- HanXRQChr06g0163971
